A KEGG organism pathway
Organism: Ziziphus jujuba (Chinese jujube) (Eukaryotes > Plants > Eudicots > Buckthorn family)
The steps and any description are KEGG's general ones. This genome's genes are matched to them by orthology.

## Reaction sequence 1
1) D-Glucose 1-phosphate => UDP-glucose. UTP + D-Glucose 1-phosphate <=> Diphosphate + UDP-glucose (R00289, EC 2.7.7.9). Catalysed by UTP---glucose-1-phosphate uridylyltransferase: 107413885.
2) UDP-glucose => UDP-6-sulfoquinovose. UDP-glucose + Sulfite <=> UDP-6-sulfoquinovose + H2O (R05775, EC 3.13.1.1). Catalysed by UDP-sulfoquinovose synthase: 107420041.
3) UDP-6-sulfoquinovose + 1,2-Diacyl-sn-glycerol => Sulfoquinovosyldiacylglycerol. UDP-6-sulfoquinovose + 1,2-Diacyl-sn-glycerol <=> Sulfoquinovosyldiacylglycerol + UDP (R06867). Catalysed by sulfoquinovosyltransferase: 107430700.

## Further reactions
* (2R)-3-Sulfolactate <=> 3-Sulfopyruvate. (2R)-3-Sulfolactate + NAD+ <=> 3-Sulfopyruvate + NADH + H+ (R07136, EC 1.1.1.37). Catalysed by malate dehydrogenase: 107422883, 107424209, 107424214, 107424221, 112492492, 132799075; malate dehydrogenase: 107419247, 107424991, 107427480, 107432538.

Name of this pathway: Sulfoquinovose metabolism - Ziziphus jujuba (Chinese jujube)
KEGG pathway zju00566

## Modules complete in this genome
* Sulfoquinovosyldiacylglycerol (SQDG) biosynthesis, glucose-1P => SQDG (M01048)
